Pathway: Nicotinate and nicotinamide metabolism - Ostrea edulis (European flat oyster)
KEGG pathway oed00760
Organism: Ostrea edulis (European flat oyster) (Eukaryotes > Animals > other Protostomes > Mollusks)
Projected from a reference pathway through KEGG orthologs, so not all of it need apply to this organism.
Class: Metabolism > Metabolism of cofactors and vitamins

## NAD biosynthesis, aspartate => quinolinate => NAD (module M00115, partly present)
1) L-Aspartate => Iminoaspartate. L-Aspartate + NAD+ <=> Iminoaspartate + NADH + H+ (R07410, EC 1.4.1.21). Catalysed by aspartate dehydrogenase: 125664484, 130046410. Alternatively: L-Aspartate + NADP+ <=> Iminoaspartate + NADPH + H+ (R07407, EC 1.4.1.21). Catalysed by aspartate dehydrogenase: 125664484, 130046410.
2) Iminoaspartate => Quinolinate. Reaction R04292. No gene is listed for this step.
3) Quinolinate => Nicotinate D-ribonucleotide. Nicotinate D-ribonucleotide + Diphosphate + CO2 <=> Quinolinate + 5-Phospho-alpha-D-ribose 1-diphosphate (R03348, EC 2.4.2.19). Catalysed by nicotinate-nucleotide pyrophosphorylase (carboxylating): 125660016.
4) Nicotinate D-ribonucleotide <=> Deamino-NAD+. ATP + Nicotinate D-ribonucleotide <=> Diphosphate + Deamino-NAD+ (R03005, EC 2.7.7.1, 2.7.7.18). Catalysed by nicotinamide mononucleotide adenylyltransferase: 125657967.
5) Deamino-NAD+ => NAD+. ATP + Deamino-NAD+ + L-Glutamine + H2O <=> AMP + Diphosphate + NAD+ + L-Glutamate (R00257, EC 6.3.5.1). Catalysed by NAD+ synthase (glutamine-hydrolysing): 125675708.

## Further reactions
- Nicotinate D-ribonucleotide <=> Nicotinate. Nicotinate D-ribonucleotide + Diphosphate + ADP + Orthophosphate <=> Nicotinate + 5-Phospho-alpha-D-ribose 1-diphosphate + ATP + H2O + H+ (R01724, EC 6.3.4.21). Catalysed by nicotinate phosphoribosyltransferase: 125646097.
- Nicotinate D-ribonucleotide => Nicotinate D-ribonucleoside. Nicotinate D-ribonucleotide + H2O <=> Nicotinate D-ribonucleoside + Orthophosphate (R03346, EC 3.1.3.5). Catalysed by 5'-nucleotidase: 125650963, 125658103, 125660384, 125671996; 5'-nucleotidase: 125673659, 125673816, 125675588.
- Nicotinate D-ribonucleoside <=> Nicotinate. Nicotinate D-ribonucleoside + Orthophosphate <=> Nicotinate + alpha-D-Ribose 1-phosphate + H+ (R02295, EC 2.4.2.1). Catalysed by purine-nucleoside phosphorylase: 125670754.
- Nicotinate D-ribonucleoside => Nicotinate D-ribonucleotide. Nicotinate D-ribonucleotide + ADP <=> Nicotinate D-ribonucleoside + ATP (R03347, EC 2.7.1.173). Catalysed by nicotinamide/nicotinate riboside kinase: 125651798.
- Deamino-NAD+ => Nicotinate D-ribonucleotide. Deamino-NAD+ + H2O <=> AMP + Nicotinate D-ribonucleotide (R03004, EC 3.6.1.22). Catalysed by NAD+ diphosphatase: 125676126.
- NAD+ => Nicotinamide. NAD+ + H2O <=> Nicotinamide + ADP-ribose (R00102, EC 3.2.2.6). Catalysed by ADP-ribosyl cyclase 2: 125659704; NAD(+) hydrolase SARM1: 125650219, 125673579.
- NAD+ => Nicotinamide D-ribonucleotide. NAD+ + H2O <=> AMP + Nicotinamide D-ribonucleotide (R00103, EC 3.6.1.22). Catalysed by NAD+ diphosphatase: 125676126.
- Nicotinamide D-ribonucleotide <=> NAD+. ATP + Nicotinamide D-ribonucleotide <=> Diphosphate + NAD+ (R00137, EC 2.7.7.1, 2.7.7.18). Catalysed by nicotinamide mononucleotide adenylyltransferase: 125657967.
- NAD+ => NADP+. ATP + NAD+ <=> ADP + NADP+ (R00104, EC 2.7.1.23). Catalysed by NAD+ kinase: 125671585.
- NADP+ => Nicotinamide. NADP+ + Nicotinate <=> Nicotinamide + Nicotinic acid adenine dinucleotide phosphate (R00119, EC 2.4.99.20). Catalysed by ADP-ribosyl cyclase 2: 125659704.
- NAD+ => Nicotinamide. NAD+ + Histone N6-acetyl-L-lysine + H2O <=> Nicotinamide + Histone-L-lysine + O-Acetyl-ADP-ribose + H+ (R10633, EC 2.3.1.286). Catalysed by NAD-dependent protein deacetylase sirtuin 1: 125670662; NAD-dependent protein deacetylase sirtuin 2: 125651989, 125652644; NAD-dependent protein deacetylase/lipoamidase sirtuin 4: 125666589; NAD-dependent protein deacetylase sirtuin 5: 125665741; NAD-dependent protein deacetylase sirtuin 6: 125648828, 125667901, 125668795, 125668796, 125672119; NAD-dependent protein deacetylase sirtuin 7: 125670769.
- NAD+ => Nicotinamide. NAD+ + Protein N6-acetyl-L-lysine + H2O <=> Nicotinamide + Protein lysine + O-Acetyl-ADP-ribose + H+ (R10634, EC 2.3.1.286). Catalysed by NAD-dependent protein deacetylase sirtuin 1: 125670662; NAD-dependent protein deacetylase sirtuin 2: 125651989, 125652644; NAD-dependent protein deacetylase/lipoamidase sirtuin 4: 125666589; NAD-dependent protein deacetylase sirtuin 5: 125665741; NAD-dependent protein deacetylase sirtuin 6: 125648828, 125667901, 125668795, 125668796, 125672119; NAD-dependent protein deacetylase sirtuin 7: 125670769.
- NAD+ <=> NADP+. NADPH + NAD+ + H+ <=> NADP+ + NADH + H+ (R13176, EC 7.1.1.1). Catalysed by proton-translocating NAD(P)+ transhydrogenase: 125646309.
- Nicotinamide D-ribonucleotide <=> Nicotinamide. Nicotinamide D-ribonucleotide + Diphosphate <=> Nicotinamide + 5-Phospho-alpha-D-ribose 1-diphosphate (R01271, EC 2.4.2.12). Catalysed by nicotinamide phosphoribosyltransferase: 125653325.
- Nicotinamide D-ribonucleotide => Nicotinamide-beta-riboside. Nicotinamide D-ribonucleotide + H2O <=> Nicotinamide-beta-riboside + Orthophosphate (R02323, EC 3.1.3.5). Catalysed by 5'-nucleotidase: 125650963, 125658103, 125660384, 125671996; 5'-nucleotidase: 125673659, 125673816, 125675588.
- Nicotinamide-beta-riboside <=> Nicotinamide. Nicotinamide-beta-riboside + Orthophosphate <=> Nicotinamide + alpha-D-Ribose 1-phosphate (R02294, EC 2.4.2.1). Catalysed by purine-nucleoside phosphorylase: 125670754.
- Nicotinamide-beta-riboside => Nicotinamide D-ribonucleotide. ATP + Nicotinamide-beta-riboside <=> ADP + Nicotinamide D-ribonucleotide (R02324, EC 2.7.1.22). Catalysed by nicotinamide/nicotinate riboside kinase: 125651798.

## Modules complete in this genome
- NAD biosynthesis, tryptophan => quinolinate => NAD (M00912)
